Acylcarnitine 9-Hydroxydecanoylcarnitine (SMP0123856, PW125312)

Organism: Homo sapiens
Category: Metabolite Pathway / Metabolic

Description:
9-Hydroxydecanoylcarnitine is an acylcarnitine. The general role of acylcarnitines is to transport acyl-groups, organic acids and fatty acids, from the cytoplasm into the mitochondria so that they can be broken down to produce energy. As part of this process, 9-hydroxydecanoic acid is first transported into the cell via the long-chain fatty acid transport protein 1 (FATP1). Once inside the cell it undergoes a reaction to form an acyl-CoA derivative called 9-hydroxydecanoyl-CoA. This reaction is facilitated by the long-chain fatty-acid CoA ligase 1 protein, which adds a CoA moiety to appropriate acyl groups. Many acyl-CoA groups will then further react with other zwitterionic compounds such as carnitine (to form acylcarnitines) and amino acids (to form acyl amides). The carnitine needed to form acylcarnitines inside the cell is transported into the cell by the organic cation/carnitine transporter 2. In forming an acylcarnitine derivative, 9-hydroxydecanoyl-CoA reacts with L-carnitine to form 9-hydroxydecanoylcarnitine. This reaction is catalyzed by carnitine O-palmitoyltransferase. This enzyme resides in the mitochondrial outer membrane. While this reaction takes place, the 9-hydroxydecanoylcarnitine is moved into the mitochondrial intermembrane space. Following the reaction, the newly synthesized acylcarnitine is transported into the mitochondrial matrix by a mitochondrial carnitine/acylcarnitine carrier protein found in the mitochondrial inner membrane. Once in the matrix, 9-hydroxydecanoylcarnitine can react with the carnitine O-palmitoyltransferase 2 enzyme found in the mitochondrial inner membrane to once again form 9-hydroxydecanoyl-CoA and L-carnitine. 9-Hydroxydecanoyl-CoA then enters into the mitochondrial beta-oxidation pathway to form aceytl-CoA. Acetyl-CoA can go on to enter the TCA cycle, or it can react with L-carnitine to form L-acetylcarnitine in a reaction catalyzed by Carnitine O-acetyltransferase. This reaction can occur in both directions, and L-acetylcarnitine and CoA can react to form acetyl-CoA and L-carnitine in certain circumstances. Finally, acetyl-CoA in the cytosol can be catalyzed by acetyl-CoA carboxylase 1 to form malonyl-CoA, which inhibits the action of carnitine O-palmitoyltransferase 1, thereby preventing 9-hydroxydecanoylcarnitine from forming and thereby preventing it from being transported into the mitochondria.

Reactions among these elements:
1. Malonyl-CoA => Acetyl-CoA + Carbon dioxide; enzyme: Malonyl-CoA decarboxylase, mitochondrial (MLYCD)
2. Acetyl-CoA + L-Carnitine <=> L-Acetylcarnitine + Coenzyme A; enzyme: Carnitine O-acetyltransferase (CRAT)
3. L-Acetylcarnitine + L-Carnitine => Acetyl-CoA + Coenzyme A; enzyme: Carnitine O-acetyltransferase (CRAT)
4. Acetyl-CoA => Malonyl-CoA; enzyme: Acetyl-CoA carboxylase 1 (ACACA)

Proteins:
Carnitine O-palmitoyltransferase 1, liver isoform (CPT1A, P50416); Long-chain fatty acid transport protein 1 (SLC27A1, Q6PCB7); Mitochondrial carnitine/acylcarnitine carrier protein (SLC25A20, O43772); Long-chain-fatty-acid--CoA ligase 1 (ACSL1, P33121); Acetyl-CoA carboxylase 1 (ACACA, Q13085); Malonyl-CoA decarboxylase, mitochondrial (MLYCD, O95822); Carnitine O-palmitoyltransferase 2, mitochondrial (CPT2, P23786); Carnitine O-acetyltransferase (CRAT, P43155); Transporter

Genes in the diagram:
SLC22A5

Compounds and other labels in the diagram:
9-Hydroxydecanoic acid; Acetyl-CoA; Adenosine monophosphate; Adenosine triphosphate; Biotin; Carbon dioxide; Coenzyme A; Fatty Acids; L-Acetylcarnitine; L-Carnitine; Magnesium; Malonyl-CoA; Manganese; Pyrophosphate

References:
PMID 1607358, PMID 8584017, PMID 14702039, PMID 12189492, PMID 7892212